Gut microbiome atlas model msp_1818: Glutathione metabolism
Organism: unclassified Saccharopolyspora (metagenomic species pangenome msp_1818)
18 reactions.
The model file names no subsystems; reactions are grouped by the subsystem or pathway that their identifiers have in BiGG, VMH, KEGG or MetaCyc, so a group may be only a fragment of its pathway.

- NADP + Isocitrate -> NADPH + CO2 + 2-Oxoglutarate in the cytosol. Isocitrate:NADP+ oxidoreductase (decarboxylating) (EC 1.1.1.42), no gene assigned.
- (5-L-Glutamyl)-L-amino acid -> 5-Oxoproline + L-Amino acid in the cytosol. (5-L-Glutamyl)-L-amino-acid 5-glutamyltransferase (cyclizing) (EC 2.3.2.4), no gene assigned.
- S-Adenosylmethioninamine + Cadaverine -> H+ + 5-Methylthioadenosine + Aminopropylcadaverine in the cytosol. S-adenosylmethioninamine:cadaverine 3-aminopropyltransferase (EC 2.5.1.16), no gene assigned.
- ATP + GSH + Aminopropylcadaverine -> ADP + Phosphate + H+ + Glutathionylaminopropylcadaverine in the cytosol. glutathione:aminopropylcadaverine ligase (ADP-forming) (EC 6.3.1.9), no gene assigned.
- H2O + Homotrypanothione <-> GSH + Glutathionylaminopropylcadaverine in the cytosol. glutathione:glutathionylaminopropylcadaverine amidase (EC 3.5.1.-), no gene assigned.
- H2O + GSH <-> L-Glutamate + Cys-Gly in the cytosol. glutathione hydralase (periplasmic) (EC 2.3.2.2, 3.4.11.4), no gene assigned.
- ATP + L-Glutamate + L-Cysteine -> ADP + Phosphate + H+ + gamma-Glutamylcysteine in the cytosol. L-Glutamate:L-cysteine gamma-ligase (ADP-forming) (EC 6.3.2.2), no gene assigned.
- gamma-Glutamylcysteine -> L-Cysteine + 5-Oxoproline in the cytosol. (5-L-Glutamyl)-L-amino-acid 5-glutamyltransferase (cyclizing) (EC 2.3.2.4), no gene assigned.
- H2O + Cys-Gly <-> Glycine + L-Cysteine in the cytosol. membrane alanyl aminopeptidase (EC 3.4.11.2, 3.4.11.1, 3.4.11.23, 3.4.13.3), no gene assigned.
- ATP + GSH + Spermidine -> ADP + Phosphate + H+ + Glutathionylspermidine in the cytosol. gamma-L-Glutamyl-L-cysteinyl-glycine:spermidine ligase (ADP-forming) (EC 6.3.1.8, 6.3.1.9), no gene assigned.
- H2O + Glutathionylspermidine <-> GSH + Spermidine in the cytosol. gamma-L-Glutamyl-L-cysteinyl-glycine:spermidine amidase (EC 3.5.1.-, 3.5.1.78), no gene assigned.
- ATP + GSH + Glutathionylspermidine -> ADP + Phosphate + H+ + TSH in the cytosol. Glutathionylspermidine:glutathione ligase (ADP-forming) (EC 6.3.1.9), no gene assigned.
- H2O + TSH <-> GSH + Glutathionylspermidine in the cytosol. glutathione:glutathionylspermidine amidase (EC 3.5.1.-), no gene assigned.
- ATP + GSH + Spermine -> ADP + Phosphate + H+ + Glutathionylspermine in the cytosol. glutathione:spermine ligase (ADP-forming) (EC 6.3.1.9), no gene assigned.
- ATP + GSH + Glutathionylspermine -> ADP + Phosphate + H+ + Bis(glutathionyl)spermine in the cytosol. glutathione:glutathionylspermine ligase (ADP-forming) (EC 6.3.1.9), no gene assigned.
- ATP + GSH + Glutathionylaminopropylcadaverine -> ADP + Phosphate + H+ + Homotrypanothione in the cytosol. glutathione:glutathionylaminopropylcadaverine ligase (ADP-forming) (EC 6.3.1.9), no gene assigned.
- TSH + Ribonucleoside diphosphate -> H2O + TSST + 2'-Deoxyribonucleoside diphosphate in the cytosol. 2'-deoxyribonucleoside-diphosphate:trypanothione-disulfide (EC 1.17.4.1), no gene assigned.
- H2O + 2'-Deoxyribonucleoside diphosphate + Tryparedoxin disulfide -> 2 H+ + Ribonucleoside diphosphate + Tryparedoxin in the cytosol. 2'-deoxyribonucleoside-diphosphate:tryparedoxin-disulfide (EC 1.17.4.1), no gene assigned.